# Oropetium_20150105_01978 targets

Organism: Oropetium thomaeum
Source: PlantRegMap
Method: promoter motif matches that lie in conserved elements or pass the FunTFBS conservation filter

Targets with a functional binding site (FunTFBS) (8):
Oropetium_20150105_27481, Oropetium_20150105_27673, Oropetium_20150105_06168, Oropetium_20150105_13755, Oropetium_20150105_22159, Oropetium_20150105_19467, Oropetium_20150105_19228, Oropetium_20150105_16044

Targets with a motif in a conserved element (35):
Oropetium_20150105_00599, Oropetium_20150105_00755, Oropetium_20150105_01525, Oropetium_20150105_01965, Oropetium_20150105_02041, Oropetium_20150105_05071, Oropetium_20150105_08087, Oropetium_20150105_09242, Oropetium_20150105_09476, Oropetium_20150105_11381, Oropetium_20150105_12603, Oropetium_20150105_12766, Oropetium_20150105_14390, Oropetium_20150105_14833, Oropetium_20150105_15216, Oropetium_20150105_15480, Oropetium_20150105_16320, Oropetium_20150105_17384, Oropetium_20150105_17983, Oropetium_20150105_18603, Oropetium_20150105_18676, Oropetium_20150105_18729, Oropetium_20150105_18857, Oropetium_20150105_18943, Oropetium_20150105_19291,
Oropetium_20150105_19343, Oropetium_20150105_21115, Oropetium_20150105_22365, Oropetium_20150105_22549, Oropetium_20150105_22893, Oropetium_20150105_22991, Oropetium_20150105_24160, Oropetium_20150105_25036, Oropetium_20150105_26812, Oropetium_20150105_27696
